# RNA processing > RNA 3'-end processing > mRNA polyadenylation > Cleavage Stimulatory Factor (CstF) complex

Organism: Cenchrus purpureus
Source: MapMan bin assignment (PLAZA 5.0)

RNA processing > RNA 3'-end processing > mRNA polyadenylation > Cleavage Stimulatory Factor (CstF) complex > component CstF77/Rna14 (1):
- GWHGAORA034132

RNA processing > RNA 3'-end processing > mRNA polyadenylation > Cleavage Stimulatory Factor (CstF) complex > component CstF64/Rna15 (1):
- GWHGAORA011137

RNA processing > RNA 3'-end processing > mRNA polyadenylation > Cleavage Stimulatory Factor (CstF) complex > component CstF50 (2):
- GWHGAORA019668
- GWHGAORA050885

RNA processing > RNA 3'-end processing > mRNA polyadenylation > Cleavage Stimulatory Factor (CstF) complex > component ESP1 (2):
GWHGAORA003557, GWHGAORA038528

Identifier: 16.3.1.3
Parent bin: RNA processing > RNA 3'-end processing > mRNA polyadenylation
Child terms with annotated genes: RNA processing > RNA 3'-end processing > mRNA polyadenylation > Cleavage Stimulatory Factor (CstF) complex > component CstF77/Rna14 (1); RNA processing > RNA 3'-end processing > mRNA polyadenylation > Cleavage Stimulatory Factor (CstF) complex > component CstF64/Rna15 (1); RNA processing > RNA 3'-end processing > mRNA polyadenylation > Cleavage Stimulatory Factor (CstF) complex > component CstF50 (2); RNA processing > RNA 3'-end processing > mRNA polyadenylation > Cleavage Stimulatory Factor (CstF) complex > component ESP1 (2)
